CTP biosynthesis via de novo pathway in Pseudomonas kribbensis

Class: Pyrimidine metabolism. Proteins placed by automatic annotation (unreviewed entries).

Sub-pathway: UDP from UMP (UMPK route)
Step 1 of 1: UMP kinase (EC 2.7.4.22). Genes: pyrH (DLD99_06275, A0A345RLC3)
  UMP + ATP = UDP + ADP [RHEA:24400]

Sub-pathway: CTP from UDP
Step 2 of 2: CTP synthase (glutamine hydrolyzing) (EC 6.3.4.2). Genes: DLD99_21755 (A0A345RUM0)
  UTP + L-glutamine + ATP + H2O = CTP + L-glutamate + ADP + phosphate + 2 H(+) [RHEA:26426]
Step 2 of 2: CTP synthase (glutamine hydrolyzing) (EC 6.3.4.2). Genes: pyrG (DLD99_06355, A0A345RLD9)
  UTP + L-glutamine + ATP + H2O = CTP + L-glutamate + ADP + phosphate + 2 H(+) [RHEA:26426]
  L-glutamine + H2O = L-glutamate + NH4(+) [RHEA:15889]
  UTP + NH4(+) + ATP = CTP + ADP + phosphate + 2 H(+) [RHEA:16597]
